Organism: Actinokineospora bangkokensis. Proteins placed by automatic annotation (unreviewed entries).

Member: phenylacetate--CoA ligase (EC 6.2.1.30). Genes: BJP25_19700 (A0A1Q9LLE7)
  2-phenylacetate + ATP + CoA = phenylacetyl-CoA + AMP + diphosphate [RHEA:20956]

Pathway: phenylacetate degradation (aromatic compound metabolism) in Actinokineospora bangkokensis.
